Fatty acid beta-oxidation in Brassica oleracea var. oleracea

Class: Lipid metabolism. Proteins placed by automatic annotation (unreviewed entries).

Member: enoyl-CoA hydratase (EC 4.2.1.17); 3-hydroxybutyryl-CoA epimerase (EC 5.1.2.3); Delta(3)-Delta(2)-enoyl-CoA isomerase (EC 5.3.3.8). Genes: Bo1g147670 (A0A0D3AF86), Bo3g060870 (A0A0D3BA24), Bo5g143130 (A0A0D3CM80), Bo7g113460 (A0A0D3DGP8), Bo8g054570 (A0A0D3DND6)
  a (3S)-3-hydroxyacyl-CoA = a (2E)-enoyl-CoA + H2O [RHEA:16105]
  a 4-saturated-(3S)-3-hydroxyacyl-CoA = a (3E)-enoyl-CoA + H2O [RHEA:20724]
  (3S)-3-hydroxybutanoyl-CoA = (3R)-3-hydroxybutanoyl-CoA [RHEA:21760]
  a (3E)-enoyl-CoA = a 4-saturated (2E)-enoyl-CoA [RHEA:45228]
  a (3Z)-enoyl-CoA = a 4-saturated (2E)-enoyl-CoA [RHEA:45900]
Other members. Genes: Bo9g058980 (A0A0D3E674)
